Vancomycin resistance - Microbacterium aurantiacum
KEGG pathway mcw01502
Organism: Microbacterium aurantiacum (Prokaryotes > Bacteria > Actinomycetota > Microbacterium)
The steps and any description are KEGG's general ones. This genome's genes are matched to them by orthology.
Only part of this genome's gene assignments is listed here.
Class: Human Diseases > Drug resistance: antimicrobial

[Genes]
- A8L33_09150: phospho-N-acetylmuramoyl-pentapeptide-transferase [K01000; EC 2.7.8.13]
- A8L33_06515: alanine racemase [K01775; EC 5.1.1.1]
- A8L33_10450: alanine racemase [K01775; EC 5.1.1.1]
- A8L33_10455: hypothetical protein [K01775; EC 5.1.1.1]
- A8L33_11500: D-alanine--D-alanine ligase A [K01921; EC 6.3.2.4]
- A8L33_09145: UDP-N-acetylmuramoylalanyl-D-glutamate--2,6-diaminopimelate ligase [K01929; EC 6.3.2.10]
- A8L33_09165: UDP-N-acetylglucosamine--N-acetylmuramyl-(pentapeptide) pyrophosphoryl-undecaprenol N-acetylglucosamine transferase [K02563; EC 2.4.1.227]
- A8L33_04625: hypothetical protein [K07260; EC 3.4.17.14]
